Vesicle trafficking > post-Golgi trafficking > clathrin coated vesicle (CCV) machinery > CCV accessory factor activities > adaptor protein (ECA1/2)
Cucumis sativus L., MapMan bin assignment (PLAZA 5.0)

Identifier: 22.3.1.8.2
Parent bin: Vesicle trafficking > post-Golgi trafficking > clathrin coated vesicle (CCV) machinery > CCV accessory factor activities

Genes assigned to this bin (3):
- CsaV3_2G008710
- CsaV3_5G014720
- CsaV3_7G006190
